Pathway: Protein processing in endoplasmic reticulum - Mycolicibacterium sediminis
KEGG pathway msei04141
Organism: Mycolicibacterium sediminis (Prokaryotes > Bacteria > Actinomycetota > Mycolicibacterium)
Projected from a reference pathway through KEGG orthologs, so not all of it need apply to this organism.
Class: Genetic Information Processing > Folding, sorting and degradation

[Genes]
  htpG (MSEDJ_26900): molecular chaperone HtpG [K04079]
